Organism: Oryza sativa Kitaake
Source: MapMan bin assignment (PLAZA 5.0)

Genes assigned to this bin (1):
- OsKitaake02g347100

MapMan bin: Multi-process regulation > pyrophosphate homeostasis > plastidial pyrophosphatase
Identifier: 27.6.2
Parent bin: Multi-process regulation > pyrophosphate homeostasis
